Organism: Sphingopyxis lindanitolerans. Proteins placed by automatic annotation (unreviewed entries).

Other members. Genes: acpP (CVO77_04240, A0A2S8B5U4)

Pathway: KDO(2)-lipid A biosynthesis (glycolipid biosynthesis) in Sphingopyxis lindanitolerans.
